Quinolate metabolism in Theropithecus gelada

Class: Secondary metabolite metabolism. Proteins placed by automatic annotation (unreviewed entries).

Member: aminocarboxymuconate-semialdehyde decarboxylase (EC 4.1.1.45). Genes: ACMSD (A0A8D2E6M0)
  (2Z,4Z)-2-amino-3-carboxymuconate 6-semialdehyde + H(+) = 2-aminomuconate 6-semialdehyde + CO2 [RHEA:16557]
